Regulon: maker-scaffold04558-snap-gene-0.13 targets (part 6 of 16)
Species: Castanea mollissima
Database: PlantRegMap

Genes with the motif in their promoter, continued:
g29199, g2920, g29200, g29202, g29217, g29219, g2922, g29221, g29223, g2923, g29233, g2924, g29251, g29262, g29263, g29274, g29277, g29278, g29279, g29282, g29287, g29289, g29292, g29293, g29298,
g2930, g29303, g29307, g29309, g29310, g29319, g29321, g29325, g29332, g29344, g29349, g29356, g29371, g29386, g29391, g29404, g29412, g29413, g29414, g29422, g29424, g29427, g2943, g29433, g29442,
g29460, g29465, g29467, g29469, g2947, g29470, g29473, g2950, g29503, g29504, g2951, g29513, g2952, g29521, g29531, g29532, g29539, g29548, g29549, g29566, g29567, g29568, g29575, g29576, g29581,
g29590, g29596, g29598, g29599, g2960, g29600, g29603, g29606, g2961, g29612, g29616, g29625, g2963, g29637, g2964, g29648, g29649, g29661, g29675, g29679, g2968, g29686, g29688, g29699, g297,
g2971, g29712, g29714, g29717, g29725, g29731, g29732, g29733, g29742, g29746, g29748, g29751, g29754, g29759, g29763, g29768, g2977, g29791, g29792, g29801, g29803, g29804, g2981, g29810, g29811,
g29812, g29813, g29819, g29820, g29821, g29822, g29823, g29829, g2983, g29833, g29835, g29842, g29844, g29846, g2985, g29850, g29852, g29856, g2986, g29864, g29870, g29872, g29876, g29880, g29898,
g29908, g29909, g29916, g2992, g29938, g29944, g29949, g29953, g2996, g29964, g29981, g29985, g29992, g29995, g30005, g30007, g30017, g30022, g30027, g30033, g30035, g30038, g30039, g30041, g30053,
g30055, g30057, g30060, g30064, g30065, g3007, g30076, g30078, g30087, g30098, g301, g3010, g30104, g30113, g30117, g30121, g30126, g30128, g30131, g30136, g30138, g30139, g30145, g30146, g30149,
g30154, g30158, g30159, g30166, g30174, g30175, g30181, g30187, g30193, g30195, g30198, g30200, g30208, g30223, g3025, g30253, g30257, g30259, g30262, g30263, g30268, g30269, g3028, g30284, g30285,
g30289, g30291, g30297, g30300, g30304, g30305, g30306, g30307, g30310, g30314, g30317, g30332, g30335, g30344, g30345, g30354, g30357, g30358, g30359, g30363, g30365, g3037, g30371, g30375, g30387,
g3039, g30401, g30405, g30409, g30413, g30414, g30417, g30418, g30420, g30428, g30431, g30432, g30433, g30436, g3044, g30440, g30442, g30452, g30453, g30457, g3046, g30465, g30467, g30469, g3047,
g30474, g30486, g30498, g305, g30503, g30504, g30508, g30509, g30511, g30515, g30529, g30535, g30548, g30550, g30557, g30558, g30566, g30576, g3059, g30590, g30593, g30598, g30599, g30602, g30609,
g30612, g30617, g30618, g3062, g30622, g30623, g30630, g30635, g30640, g30644, g30659, g30678, g30686, g3069, g30693, g30696, g307, g30705, g30706, g30711, g30713, g30714, g30718, g30719, g30725,
g30733, g30735, g30737, g30738, g30739, g30744, g30748, g30754, g30758, g30761, g30764, g30773, g30774, g30776, g30777, g30786, g30795, g30798, g30803, g3082, g30824, g30828, g30838, g30841, g30842,
g30846, g30853, g30859, g3086, g30863, g30871, g30877, g3088, g30880, g30882, g30883, g30897, g30902, g30905, g30907, g30908, g30916, g30920, g30939, g30950, g30953, g30973, g30974, g30980, g30986,
g30987, g30994, g30996, g3100, g31000, g31001, g31006, g31010, g31012, g31023, g31038, g31041, g31043, g31048, g31052, g31058, g31065, g3107, g31076, g31085, g31097, g31098, g31100, g31115, g31116,
g31120, g31124, g31127, g31141, g31161, g31170, g31181, g31184, g31185, g31186, g31191, g31195, g31199, g312, g31204, g31208, g31210, g31215, g31220, g31227, g31237, g31238, g31251, g31258, g31262,
g31267, g31269, g31271, g31273, g31284, g31286, g31287, g31289, g31290, g31293, g31295, g31296, g31297, g31311, g31314, g31317, g31326, g3135, g3136, g31363, g31379, g31380, g31382, g3139, g31393,
g31401, g31405, g31408, g31409, g3141, g31417, g3142, g31420, g31421, g31423, g31424, g31427, g31431, g31435, g31436, g31439, g31443, g31447, g3145, g31451, g31458, g31461, g31474, g31476, g31483,
g315, g31502, g31511, g31519, g31526, g31530, g31533, g31536, g31537, g31542, g3155, g31564, g31569, g31571, g31576, g31577, g31578, g31579, g3158, g31582, g31589, g31595, g31596, g31603, g31606,
g31618, g31622, g31625, g31628, g3163, g31630, g31634, g31635, g31636, g31640, g31642, g31645, g31646, g31647, g31653, g3166, g31662, g31667, g31669, g31672, g31679, g31683, g31687, g31688, g31699,
g317, g3170, g31708, g3171, g31714, g31716, g31718, g3172, g31723, g31730, g31737, g31739, g31742, g31746, g31748, g31755, g31756, g31760, g31772, g31780, g31789, g318, g3180, g31801, g31803,
g31805, g31808, g3181, g31811, g31815, g31816, g31819, g3182, g31821, g31823, g31831, g31832, g31833, g31834, g31836, g31839, g31842, g31846, g31847, g31849, g3185, g31854, g31857, g31865, g31868,
g31870, g31871, g31879, g3188, g319, g31903, g31905, g31907, g3191, g31920, g31922, g31930, g31931, g31938, g31940, g31945, g31969, g3197, g31979, g3198, g31982, g3199, g31991, g31997, g31998,
g32007, g32014, g32015, g32016, g32025, g32031, g32035, g32036, g32039, g32045, g32049, g3205, g32051, g32053, g32066, g32067, g3207, g32071, g32109, g32123, g32133, g3214, g32141, g32142, g32149,
g32154, g32157, g32168, g3218, g32190, g32193, g32194, g32195, g32205, g32207, g32209, g32216, g32219, g3222, g32224, g32230, g32236, g32240, g32243, g32260, g32261, g32262, g32268, g32272, g32273,
g32279, g32287, g3229, g32291, g32293, g32309, g32313, g3232, g32333, g32348, g32350, g32353, g3236, g32369, g32378, g32382, g32383, g32388, g324, g32400, g32404, g32405, g32411, g32413, g32425,
g32432, g32442, g32443, g32447, g32448, g32451, g32469, g32474, g32478, g32480, g32487, g32489, g32498, g32505, g32506, g32513, g32518, g32519, g32534, g32539, g32541, g32549, g32556, g32564, g32565,
g3258, g32580, g32582, g32584, g32596, g32601, g32603, g32609, g32614, g32626, g32627, g32628, g32635, g3264, g32649, g3265, g32651, g3267, g32674, g32675, g32677, g32678, g32679, g3268, g3269,
g32697, g32704, g32705, g32707, g32713, g32714, g32726, g32730, g32733, g32739, g3274, g32747, g32750, g32760, g32761, g32781, g32788, g328, g32802, g32818, g32823, g32824, g32827, g32833, g32846,
g32847, g32848, g32849, g3285, g32855, g32856, g32859, g32861, g32866, g32870, g32887, g32899, g3290, g32906, g32909, g3291, g3292, g32924, g32930, g32933, g32938, g32939, g32953, g32954, g3296,
g32974, g3298, g33, g3300, g33003, g33004, g33011, g33019, g3302, g33021, g33022, g3303, g33042, g33061, g33078, g3308, g33102, g33103, g33109, g33117, g33118, g33120, g33127, g33129, g33135,
g3314, g33141, g33150, g33151, g33153, g33157, g33159, g3316, g33168, g3317, g3318, g33192, g332, g33200, g33209, g33218, g33222, g33223, g33225, g33230, g33231, g33232, g33244, g33246, g33247,
g33260, g33275, g33276, g33286, g33292, g33293, g33298, g333, g33300, g33301, g33310, g33312, g33324, g33329, g3333, g33330, g33333, g33356, g33357, g3336, g33360, g3337, g33371, g3339, g33396,
g33401, g33402, g33408, g33409, g33417, g33418, g3342, g33420, g33423, g33425, g33427, g33429, g3343, g33430, g33443, g33447, g33451, g33455, g33458, g33465, g33470, g33472, g33478, g33480, g33491,
g33495, g33497, g33498, g33501, g33506, g33515, g33516, g33518, g33523, g33526, g33527, g33535, g33542, g33543, g33544, g33545, g33554, g33556, g33559, g33570, g33571, g33582, g33586, g33591, g33593,
g33594, g33595, g33596, g33598, g33624, g33627, g33631, g33638, g33640, g33653, g33654, g33657, g33677, g33679, g33680, g33686, g33688, g33694, g33697, g33711, g33712, g33713, g3372, g33725, g33728,
g33751, g33756, g33758, g33759, g33761, g33762, g33781, g33784, g33788, g33790, g33799, g338, g3380, g33804, g33823, g33826, g3383, g33830, g33831, g33843, g33852, g33866, g33868, g33882, g33883,
g33889, g3389, g33897, g33906, g33910, g33912, g3392, g33928, g33935, g33936, g33950, g33952, g33962, g33966, g33975, g33977, g33983, g33987, g3399, g33998, g34002, g34010, g34016, g34023, g3403,
g34040, g34043, g34049, g34051, g34055, g34059, g3406, g34062, g34063, g34065, g34070, g34080, g34088, g34100, g34101, g34103, g34114, g34115, g34119, g34126, g34130, g34138, g34139, g34148, g3415,
g34151, g34157, g34166, g34177, g34182, g34187, g3419, g34192, g34197, g34214, g34217, g34223, g34236, g34241, g34243, g34253, g34262, g34266, g34269, g34272, g34279, g34280, g34282, g34289, g3431,
g34310, g34312, g34313, g34314, g34320, g34323, g34324, g34328, g34337, g34338, g34366, g34379, g34389, g34409, g34410, g34422, g34435, g34436, g34438, g34439, g34442, g34454, g3446, g34465, g34470,
g34471, g34473, g34479, g34487, g34490, g34499, g34500, g34506, g34515, g34516, g34517, g34518, g34521, g34542, g34543, g34544, g34546, g34549, g34559, g34562, g34567, g34570, g34576, g34586, g34588,
g34589, g34590, g34591, g34594, g34608, g34616, g34623, g34625, g34626, g34632, g34639, g34643, g34644, g3465, g34653, g34663, g34674, g34675, g34684, g34686, g34687, g34692, g34703, g34708, g34710,
g34722, g34723, g34724, g34726, g3473, g34732, g34752, g34754, g34755, g34757, g34762, g34769, g34771, g34775, g34781, g34784, g34790, g34792, g34793, g34794, g348, g34807, g34808, g34814, g34817,
g34827, g34828, g3483, g34833, g34834, g34836, g34840, g34843, g34851, g34852, g34863, g34874, g34879, g34889, g3489, g34896, g34910, g34923, g3493, g34940, g34942, g34949, g34950, g34953, g34955,
g34959, g34960, g34961, g34963, g34979, g34984, g34988, g35006, g35009, g35019, g3502, g35023, g35027, g35028, g35029, g35030, g35033, g35043, g35047, g35048, g35058, g3506, g35060, g35064, g35065,
g35068, g35077, g35079, g3508, g35080, g35081, g35084, g35089, g35090, g35094, g351, g35103, g35106, g35107, g35109, g35114, g35116, g35121, g35122, g35123, g35128, g35148, g35151, g35155, g35158,
g3516, g35162, g35179, g35185, g35188, g35192, g35199, g35204, g35212, g35217, g35223, g35227, g3524, g35242, g35243, g35246, g3525, g35258, g35261, g35267, g35270, g35279, g35293, g35297, g35305,
g35329, g35343, g35345, g35357, g35358, g35360, g35362, g35365, g35377, g35387, g35394, g35400, g35403, g35404, g35406, g35408, g35411, g35413, g35418, g35419, g3542, g35420, g35422, g35423, g35427,
g3543, g35437, g35442, g35453, g35456, g35458, g35465, g3547, g35470, g35489, g35491, g35496, g3550, g35508, g35512, g35515, g35517, g35518, g35520, g35522, g35525, g35529, g35547, g35562, g35564,
g35567, g35569, g3557, g35584, g35585, g35587, g35588, g35589, g3559, g35603, g35614, g35617, g35622, g35623, g35631, g3564, g35645, g35648, g35650, g35661, g35664, g35670, g35677, g35683, g35690,
g35699, g357, g35706, g35707, g35709, g35712, g35714, g35717, g3573, g3574, g35740, g35748, g35751, g35752, g35754, g35755, g3576, g35772, g35773, g35776, g35780, g35781, g35793, g35797, g35808,
g35810, g35821, g35822, g35832, g35835, g35840, g35843, g35845, g35846, g35847, g3585, g35864, g3587, g35870, g35873, g35876, g3588, g35883, g35885, g35886, g35887, g35888, g35890, g35895, g35902,
g35908, g35910, g35912, g35913, g35916, g35919, g35921, g35926, g35931, g35936, g35941, g35950, g35951, g35956, g3596, g35965, g35971, g35974, g35975, g35978, g35980, g35982, g35983, g36002, g36007,
g36011, g36015, g36016, g36020, g36024, g36026, g36029, g36032, g36033, g36034, g36041, g36044, g36047, g3605, g36072, g36073, g36074, g36077, g36079, g3608, g36080, g36082, g36096, g36097, g36101,
g36114, g36119, g36120, g36122, g36129, g3613, g36134, g36146, g36147, g36152, g36161, g36171, g36173, g36176, g36178, g36180, g36197, g362, g3620, g36202, g36217, g36228, g36235, g36237, g36244,
g36245, g36247, g36248, g36250, g36251, g36259, g36268, g36273, g36284, g36293, g36309, g3631, g36312, g36314, g3632, g36321, g36324, g36328, g36342, g36344, g36345, g36351, g36352, g36358, g36363,
g36364, g36365, g36371, g36374, g36381, g36388, g3639, g36405, g36412, g36413, g36418, g36419, g3642, g36421, g36434, g36444, g3647, g3648, g36483, g36488, g3649, g36491, g36492, g36500, g36504,
g36506, g3651, g36513, g36515, g36537, g36538, g36551, g36553, g36562, g36564, g36565, g3658, g36594, g36597, g36602, g36605, g3662, g36620, g36625, g36635, g36642, g36652, g36660, g36662, g36663,
g3667, g36675, g36680, g36682, g36687, g36689, g36700, g36702, g36715, g36725, g36727, g36728, g36740, g36745, g36752, g36754, g36757, g3676, g36767, g3677, g36774, g36777, g36786, g36788, g368,
g36804, g36809, g36819, g36821, g36826, g36830, g36833, g36835, g36839, g36844, g36851, g36867, g36879, g36884, g36886, g36890, g36891, g36897, g36900, g36906, g36907, g36910, g36913, g36916, g36919,
g3692, g36920, g36927, g36933, g36943, g36944, g36946, g3695, g36951, g36952, g36955, g36972, g36975, g36977, g3698, g36981, g3699, g36993, g36994, g370, g37003, g37004, g37005, g37012, g3703,
g37031, g37036, g37040, g37054, g3706, g37060, g37061, g37072, g37081, g37082, g37086, g37087, g37090, g37091, g37092, g37115, g37116, g37122, g37123, g37124, g37129, g37140, g37143, g37163, g3717,
g37177, g37196, g37207, g37209, g3721, g37210, g3722, g37229, g3723, g37233, g37236, g37241, g37242, g37246, g37250, g37251, g3726, g37262, g37265, g37268, g37271, g37272, g37273, g37275, g37278,
g37284, g37285, g37290, g3730, g37306, g37307, g37328, g37336, g37346, g37353, g37355, g3736, g37361, g37365, g37384, g37393, g37396, g37404, g37406, g37411, g37423, g37425, g37426, g37427, g37428,
g37437, g37443, g3745, g37450, g37457, g37458, g37459, g37465, g37468, g37469, g37470, g37475, g3748, g37486, g37490, g37519, g37521, g37525, g37532, g37540, g37559, g37564, g37569, g37571, g3758,
g37581, g37582, g37593, g37594, g37595, g37598, g376, g37604, g37607, g3761, g37610, g37612, g37620, g37626, g37634, g37638, g3764, g37644, g37650, g37651, g37659, g37674, g37676, g37687, g37692,
g37705, g37713, g37722, g37729, g37730, g37733, g37734, g37741, g37745, g37754, g37770, g37773, g37775, g37776, g37788, g37795, g37797, g37820, g37824, g37829, g37830, g37832, g37837, g37846, g37852,
g37853, g37858, g37866, g37868, g37883, g37884, g37896, g379, g37900, g37906, g37908, g37912, g37919, g37921, g37922, g37925, g37943, g37953, g37955, g37964, g3797, g37972, g37975, g37976, g37978,
g37988, g38000, g38010, g38012, g38015, g38024, g38029, g3804, g38040, g38048, g38053, g38058, g38065, g38066, g38070, g38080, g38082, g38091, g38093, g38098, g3810, g38110, g38118, g38135, g38143,
g38144, g38146, g38150, g38152, g38159, g38164, g38168, g38176, g3818, g38180, g38184, g38192, g38193, g38200, g38201, g38203, g38204, g38206, g38210, g38211, g38216, g38224, g38226, g38232, g38233,
g38240, g38243, g38252, g38273, g38275, g38277, g38278, g38291, g38305, g38315, g38330, g38335, g38336, g38340, g38345, g38347, g38353, g38365, g38370, g38374, g38385, g38400, g38404, g38408, g38418,
g38422, g38423, g38429, g38435, g38436, g38438, g38440, g38445, g38448, g38451, g38452, g38455, g38468, g38470, g38471, g38482, g38485, g38489, g38490, g38506, g38511, g38516, g38519, g38524, g38529,
g38531, g38533, g38534, g38550, g38552, g38556, g38559, g38570, g38574, g38576, g38579, g38585, g38587, g38598, g38611, g38614, g38624, g38635, g38644, g38657, g38669, g38677, g38680, g38688, g38697,
g38704, g38707, g38709, g38714, g38716, g38718, g38732, g38742, g38749, g38750, g38752, g38756, g38757, g38758, g38761, g38767, g38768, g3877, g38770, g38771, g38773, g38779, g38790, g38792, g38796,
g38802, g38804, g38813, g38821, g38825, g38826, g38829, g38830, g38832, g38838, g38843, g38844, g38850, g38853, g38862, g38864, g3887, g38871, g38874, g38886, g38889, g38892, g38900, g38901, g38903,
g38904, g38910, g3893, g38932, g38933, g38970, g38971, g38972, g38974, g38976, g38984, g38989, g38998, g390, g39002, g39008, g39014, g39021, g39024, g39027, g39029, g39032, g39035, g39036, g39038,
g39044, g39053, g39056, g39059, g3906, g39060, g39066, g39070, g39077, g39078, g3908, g39098, g3910, g39100, g39103, g39105, g39113, g39115, g3912, g39121, g39134, g39137, g39141, g39142, g39144,
g39156, g39166, g39177, g39179, g39180, g39193, g39205, g39206, g39213, g39218, g39223, g39227, g39228, g39231, g39236, g39244, g39252, g39257, g39261, g39265, g39267, g39271, g39272, g39277, g39291,
g39298, g39311, g39314, g39317, g39328, g3933, g39337, g39341, g39343, g39372, g39374, g39377, g39378, g39381, g39384, g3939, g39390, g39401, g39402, g39403, g39418, g39419, g39423, g39426, g39432,
g39437, g39440, g39441, g3946, g39461, g39464, g39467, g3947, g39471, g39475, g39476, g39481, g39489, g39491, g3950, g39507, g39510, g39515, g39523, g39528, g39543, g39544, g39549, g39553, g39559,
g39561, g39562, g39565, g39567, g39569, g39573, g39579, g39584, g39585, g39588, g39606, g39607, g39612, g39625, g39631, g39640, g39644, g39648, g39653, g39655, g39658, g39683, g39685, g3969, g39691,
g39693, g39703, g39704, g39710, g39723, g39727, g39728, g39736, g39744, g39748, g39751, g39764, g39769, g39772, g39776, g39777, g39791, g39794, g39795, g3980, g39808, g39809, g39820, g39821, g39823,
g39827, g39832, g39835, g39836, g39837, g39840, g39847, g39856, g39861, g39865, g39873, g39874, g39890, g39896, g39898, g39907, g3991, g39919, g39922, g39923, g39925, g39927, g39933, g39935, g39940,
g39944, g39950, g39952, g39961, g39965, g39970, g39978, g3998, g39981, g39991, g39997, g40004, g40005, g40008, g4001, g40013, g40014, g40016, g40017, g40019, g40027, g40034, g40038, g40043, g40045,
g40049, g40051, g40055, g40059, g40062, g40063, g40072, g40075, g40077, g40079, g4008, g40084, g40093, g40094, g40096, g40100, g40106, g40121, g40136, g40138, g40140, g40141, g40142, g40143, g40147,
g40150, g40154, g40173, g40174, g40186, g40189, g40190, g40191, g40193, g40195, g402, g40204, g40210, g40221, g4023, g40230, g40231, g40237, g40240, g40242, g40243, g4025, g40251, g40253, g40258,
g40266, g40268, g40269, g40275, g40289, g40295, g40296, g4031, g40310, g40312, g4032, g40327, g40329, g40339, g4034, g40340, g4035, g40350, g40353, g4036, g40369, g40370, g40372, g40374, g40378,
g40384, g4039, g40392, g40404, g40405, g40407, g4041, g40424, g40425, g40430, g40433, g40446, g40456, g40460, g40462, g40468, g40473, g40478, g40483, g40484, g40493, g40494, g40498, g40501, g40510,
g40524, g40525, g40530, g40532, g40536, g40538, g40539, g40542, g40547, g4055, g40553, g40554, g40555, g40556, g40567, g40568, g40570, g40571, g40575, g40577, g40578, g40579, g40587, g40593, g40599,
g40601, g40604, g40610, g40630, g40632, g40637, g40641, g40656, g40657, g4066, g40660, g40661, g40675, g40676, g4068, g40685, g40692, g40693, g40697, g40699, g40717, g40727, g40732, g40738, g40739,
g40742, g40743, g40750, g40751, g40754, g40756, g40761, g40762, g40766, g40771, g40776, g40777, g40780, g40791, g40793, g40797, g40804, g40809, g40812, g40815, g40817, g40820, g40827, g40833, g40842,
g40844, g40845, g40861, g4087, g40881, g40882, g40883, g40888, g40889, g40891, g40892, g40896, g40897, g40906, g40911, g40912, g40916, g4094, g40947, g40948, g40949, g40950, g40957, g40958, g4096,
g40960, g40972, g40973, g40978, g40981, g40982, g40984, g40989, g4099, g40991, g40993, g410, g41002, g41006, g41010, g41015, g41021, g41022, g41037, g4104, g41041, g41053, g41054, g41056, g41057,
g4107, g41076, g41081, g41084, g41092, g41093, g41097, g41100, g41107, g4111, g41110, g41111, g41121, g41122, g41125, g41140, g41142, g41143, g41149, g41151, g4117, g41172, g41174, g41178, g41179,
g41180, g41185, g41189, g4119, g41190, g4120, g41207, g41210, g41217, g4122, g41221, g41226, g41229, g41248, g41265, g41271, g41279, g41282, g41291, g41298, g4130, g41309, g41311, g41312, g41314,
g41321, g4134, g41364, g41370, g41373, g41376, g41378, g41394, g41404, g41412, g41418, g41427, g41439, g41440, g41452, g41454, g41457, g41471, g41476, g41496, g41497, g415, g41503, g41506, g41509,
g4151, g41510, g41516, g41521, g41522, g41538, g4155, g41553, g41561, g41563, g41564, g41565, g41576, g41579, g41585, g41594, g41598, g4161, g41615, g41617, g41618, g4162, g41621, g41629, g41631,
g41634, g41640, g41649, g41656, g41657, g41659, g4166, g41676, g41677, g41684, g41687, g41692, g41693, g41714, g41722, g41731, g41733, g41737, g41750, g41751, g41761, g41766, g41777, g41793, g41797,
g41799, g41800, g41806, g41808, g4181, g41810, g41814, g41815, g41818, g41820, g41824, g41825, g41826, g41834, g41837, g41841, g41844, g41848, g41862, g4187, g4188, g41884, g41892, g41905, g41913,
g41915, g41921, g41924, g41926, g41930, g41933, g41940, g41941, g41945, g41946, g4196, g41961, g41968, g41971, g41972, g41977, g41981, g41984, g41987, g41992, g41993, g41995, g42000, g42006, g42017,
g42022, g42026, g42037, g42038, g42047, g42048, g42064, g42069, g42073, g42080, g42081, g42090, g42093, g42094, g42095, g42102, g42108, g42109, g42113, g42114, g42123, g42127, g42134, g42141, g42146,
g42156, g42158, g42164, g42165, g42168, g42173, g42191, g42197, g42202, g42204, g42207, g42211, g42212, g42217, g42219, g42243, g42248, g42253, g42258, g42271, g42272, g42275, g42276, g42279, g42280,
g42284, g42287, g42289, g42290, g42295, g42296, g42297, g42298, g42299, g423, g42306, g42314, g42315, g4232, g42323, g42324, g42331, g42336, g42340, g42341, g42342, g42344, g42345, g42353, g42357,
g4236, g42369, g42370, g42377, g42388, g42390, g42400, g42401, g42402, g42405, g42412, g42418, g42419, g42434, g42435, g42436, g42437, g42440, g42442, g42443, g42450, g42453, g42454, g42458, g4246,
g42472, g42473, g42475, g42477, g42481, g42485, g4249, g42494, g42505, g42515, g42523, g42533, g42534, g42538, g42540, g42542, g42545, g42557, g42559, g42569, g42571, g4258, g42586, g42588, g42602,
g42604, g42608, g42613, g42624, g4263, g42631, g42647, g42648, g42653, g42661, g42665, g42669, g42676, g4269, g42692, g42695, g42701, g42708, g42711, g42720, g42721, g42725, g42740, g42742, g42750,
g42762, g42766, g42767, g42769, g42782, g42783, g42786, g4279, g42790, g42796, g42799, g42800, g42807, g42809, g42825, g42827, g42843, g42848, g42857, g42871, g42873, g42875, g42876, g42877, g42884,
g42886, g42893, g42894, g42896, g42899, g42918, g42920, g42926, g42932, g42937, g42941, g42955, g42958, g42975, g42977, g43000, g43001, g43002, g43005, g43006, g43008, g4301, g43011, g43016, g43018,
g4302, g43032, g43033, g43038, g43039, g4304, g43042, g43057, g43058, g43068, g43073, g43080, g43084, g43112, g43113, g43117, g43120, g43121, g43122, g43129, g43133, g4314, g43140, g43149, g43157,
g43164, g43166, g43176, g43193, g43194, g43196, g43199, g43207, g43212, g43214, g4323, g43234, g43243, g43245, g43248, g43255, g4326, g43270, g43275, g43277, g43278, g43280, g4329, g43291, g43293,
g43294, g43295, g43297, g433, g43302, g43305, g43307, g43312, g43326, g43327, g43329, g43338, g43339, g43342, g43348, g43350, g43352, g43358, g43360, g43376, g43388, g43391, g43395, g43397, g4340,
g43401, g43405, g43407, g43408, g43409, g4341, g43410, g43414, g43426, g43427, g43443, g43449, g43451, g43458, g43459, g43462, g43465, g43472, g43473, g43476, g43482, g4350, g43501, g43510, g43513,
g43516, g43519, g43521, g4353, g4354, g43542, g4355, g43550, g43553, g43554, g43557, g4357, g43571, g43575, g43588, g43606, g43618, g43621, g43638, g43639, g4364, g43643, g43648, g4365, g43653,
g4366, g43664, g43665, g43667, g4367, g43672, g4368, g43681, g43683, g43688, g43689, g43690, g43695, g43699, g4370, g43704, g43711, g43712, g43714, g43716, g43720, g43721, g43722, g43727, g4373,
g43733, g4374, g43742, g43743, g43752, g43753, g43754, g43759, g43765, g43773, g43776, g43778, g43782, g43786, g4379, g43801, g43803, g43805, g43809, g43810, g43818, g43833, g43836, g43841, g43842,
g4385, g43855, g43856, g43857, g43860, g43866, g43869, g4387, g43870, g43875, g43882, g43883, g43898, g439, g43900, g43901, g43904, g43908, g43909, g43911, g43915, g43924, g43936, g43937, g43946,
g43947, g43950, g43951, g43957, g43975, g43982, g43983, g43984, g44006, g44043, g44044, g44049, g44050, g44062, g44073, g44074, g44078, g44082, g44083, g44092, g44096, g441, g44106, g44108, g44111,
g44118, g44119, g4412, g44129, g4414, g44140, g44162, g44182, g44186, g442, g44206, g44207, g44213, g4422, g44223, g4423, g44231, g4424, g44240, g44243, g44244, g44246, g44247, g44249, g4426,
g44261, g44269, g4427, g44271, g44274, g44277, g44278, g4429, g44298, g44299, g44300, g44302, g44306, g44321, g44326, g44331, g4434, g44341, g44349, g44356, g44363, g44367, g44368, g44369, g44371,
g44382, g44384, g44385, g4440, g44400, g44401, g44407, g44413, g4442, g4443, g44435, g4444, g44446, g44447, g4445, g44461, g44475, g44480, g44482, g44483, g44488, g44491, g44494, g44501, g44504,
g44512, g4453, g44530, g44532, g44534, g4454, g44541, g4456, g44560, g44562, g4457, g44570, g44574, g44579, g44588, g446, g44607, g44608, g44620, g44626, g44638, g44646, g44652, g44655, g4466,
g44667, g44671, g44672, g44673, g4468, g44683, g44684, g44685, g44689, g44700, g44704, g44707, g4471, g44710, g44711, g4472, g44721, g44722, g44726, g44737, g44738, g44757, g44758, g4476, g44766,
g4478, g44783, g44786, g4479, g44792, g44803, g44809, g44811, g4482, g44821, g44824, g44830, g44840, g44843, g44855, g4486, g44864, g44865, g44866, g44868, g4487, g44874, g4490, g44900, g44904,
g44917, g44918, g44933, g44938, g44940, g44945, g44965, g44968, g44973, g44983, g44995, g45000, g45005, g45040, g4505, g4506, g45067, g45071, g45085, g45091, g45101, g45103, g45114, g45116, g45119,
g45121, g45123, g4513, g45131, g45132, g45135, g45139, g4514, g45144, g45148, g45149, g45154, g45157, g4516, g45160, g45165, g45171, g45182, g45186, g45189, g45193, g45195, g4520, g45206, g45226,
g45233, g4524, g45240, g45241, g45253, g45255, g45256, g45257, g45261, g45265, g45282, g45286, g453, g45300, g45301, g45302, g45306, g45307, g45310, g4532, g45329, g4533, g45333, g45336, g45343,
g45350, g45352, g45359, g45361, g45363, g45367, g45371, g45372, g4538, g45388, g45389, g45391, g45395, g4540, g45411, g45422, g45423, g45425, g45427, g45431, g45442, g45446, g45448, g45453, g45454,
g45461, g45466, g45476, g45477, g45489, g45490, g45497, g4550, g45506, g4552, g45525, g45546, g45550, g45558, g4556, g45561, g45568, g4557, g45577, g45579, g45588, g45592, g45595, g45597, g4560
